One subsystem of AGORA2 Eggerthella lenta AB12n2, a genome-scale metabolic model of Eggerthella lenta AB12n2, version 2.01: 48 reactions and 42 genes.

reaction | equation | compartment | EC | gene rule | PMID
Adenylate Kinase | AMP + ATP <-> 2 ADP | cytosol | 2.7.4.3 | Eggerthella_lenta_AB12n2.CDS.1270_CDS or Eggerthella_lenta_AB12n2.CDS.1270 | -
adenylate kinase (Inorganic triphosphate) | AMP + triphosphate(5-) <-> ADP + Diphosphate | cytosol | 2.7.4.3 | Eggerthella_lenta_AB12n2.CDS.1270 or Eggerthella_lenta_AB12n2.CDS.1270_CDS | -
Adenylosuccinate Synthase | L-aspartate + GTP + IMP -> N6-(1,2-Dicarboxyethyl)-AMP + GDP + 2 H+ + phosphate | cytosol | 6.3.4.4 | Eggerthella_lenta_AB12n2.CDS.1958_CDS or Eggerthella_lenta_AB12n2.CDS.1958 | -
3, 5-Bisphosphate Nucleotidase | H2O + adenosine 3,5-bismonophosphate(4-) -> AMP + phosphate | cytosol | 3.1.3.7, 3.1.3.97 | - | -
Cytidylate Kinase (CMP) | ATP + CMP <-> ADP + CDP | cytosol | 2.7.4.14, 2.7.4.25 | Eggerthella_lenta_AB12n2.CDS.2950 or Eggerthella_lenta_AB12n2.CDS.1803 or Eggerthella_lenta_AB12n2.CDS.2950_CDS or Eggerthella_lenta_AB12n2.CDS.1803_CDS | -
Nucleoside-Diphosphate Kinase (ATP:CDP) | ATP + CDP <-> ADP + CTP | cytosol | 2.7.4.6 | Eggerthella_lenta_AB12n2.CDS.1437_CDS or Eggerthella_lenta_AB12n2.CDS.1437 | -
dCTP deaminase | CTP + H2O + H+ -> Ammonium + UTP | cytosol | 3.5.4.13 | Eggerthella_lenta_AB12n2.CDS.1434_CDS or Eggerthella_lenta_AB12n2.CDS.1434 | -
CTP Synthase (NH3) | ATP + Ammonium + UTP -> ADP + CTP + 2 H+ + phosphate | cytosol | 6.3.4.2 | Eggerthella_lenta_AB12n2.CDS.226 or Eggerthella_lenta_AB12n2.CDS.226_CDS | -
ribonucleoside-triphosphate reductase (CTP) | CTP + Reduced thioredoxin -> dCTP + H2O + Oxidized thioredoxin | cytosol | 1.17.4.2 | Eggerthella_lenta_AB12n2.CDS.2163 or Eggerthella_lenta_AB12n2.CDS.3015 or Eggerthella_lenta_AB12n2.CDS.2369 or Eggerthella_lenta_AB12n2.CDS.3015_CDS or Eggerthella_lenta_AB12n2.CDS.2163_CDS or Eggerthella_lenta_AB12n2.CDS.2369_CDS | -
dCTP deaminase | dCTP + H2O + H+ -> dUTP + Ammonium | cytosol | 3.5.4.13 | Eggerthella_lenta_AB12n2.CDS.1434_CDS or Eggerthella_lenta_AB12n2.CDS.1434 | -
Nucleoside-Diphosphate Kinase (ATP:dUDP) | ATP + dUDP <-> ADP + dUTP | cytosol | 2.7.4.6 | Eggerthella_lenta_AB12n2.CDS.1437_CDS or Eggerthella_lenta_AB12n2.CDS.1437 | -
Nucleoside-Diphosphate Kinase (ATP:dCDP) | ATP + dCDP <-> ADP + dCTP | cytosol | 2.7.4.6 | Eggerthella_lenta_AB12n2.CDS.1437_CDS or Eggerthella_lenta_AB12n2.CDS.1437 | -
Nucleoside-Diphosphate Kinase (ATP:UDP) | ATP + UDP <-> ADP + UTP | cytosol | 2.7.4.6 | Eggerthella_lenta_AB12n2.CDS.1437 or Eggerthella_lenta_AB12n2.CDS.1437_CDS | -
ribonucleoside-triphosphate reductase (UTP) | Reduced thioredoxin + UTP -> dUTP + H2O + Oxidized thioredoxin | cytosol | 1.17.4.2 | Eggerthella_lenta_AB12n2.CDS.3015 or Eggerthella_lenta_AB12n2.CDS.2163 or Eggerthella_lenta_AB12n2.CDS.2369 or Eggerthella_lenta_AB12n2.CDS.2163_CDS or Eggerthella_lenta_AB12n2.CDS.3015_CDS or Eggerthella_lenta_AB12n2.CDS.2369_CDS | -
Ribonucleoside-Diphosphate Reductase (CDP) | CDP + Reduced thioredoxin -> dCDP + H2O + Oxidized thioredoxin | cytosol | 1.17.4.1 | (Eggerthella_lenta_AB12n2.CDS.283_CDS or Eggerthella_lenta_AB12n2.CDS.283) or (Eggerthella_lenta_AB12n2.CDS.281_CDS or Eggerthella_lenta_AB12n2.CDS.281) | -
Cytidylate Kinase (dCMP) | ATP + dCMP <-> ADP + dCDP | cytosol | 2.7.4.13, 2.7.4.14, 2.7.4.25 | Eggerthella_lenta_AB12n2.CDS.1803 or Eggerthella_lenta_AB12n2.CDS.2950 or Eggerthella_lenta_AB12n2.CDS.2950_CDS or Eggerthella_lenta_AB12n2.CDS.1803_CDS | -
Deoxyguanylate Kinase (dGMP:ATP) | ATP + dGMP <-> ADP + dGDP | cytosol | 2.7.4.12, 2.7.4.13, 2.7.4.8 | (Eggerthella_lenta_AB12n2.CDS.2641_CDS or Eggerthella_lenta_AB12n2.CDS.2641) or (Eggerthella_lenta_AB12n2.CDS.2641 or Eggerthella_lenta_AB12n2.CDS.2641_CDS) | -
Nucleoside-Diphosphate Kinase (ATP:dGDP) | ATP + dGDP <-> ADP + dGTP | cytosol | 2.7.4.6 | Eggerthella_lenta_AB12n2.CDS.1437_CDS or Eggerthella_lenta_AB12n2.CDS.1437 | -
Deoxyuridine Phosphorylase | Deoxyuridine + phosphate <-> 2-Deoxy-D-ribose 1-phosphate + uracil | cytosol | 2.4.2.1, 2.4.2.2, 2.4.2.3, 2.4.2.4 | Eggerthella_lenta_AB12n2.CDS.2713 or Eggerthella_lenta_AB12n2.CDS.2713_CDS | -
IMP Dehydrogenase | H2O + IMP + NAD+ -> H+ + NADH + Xanthosine 5-phosphate | cytosol | 1.1.1.205 | Eggerthella_lenta_AB12n2.CDS.1097 or Eggerthella_lenta_AB12n2.CDS.1097_CDS | -
GMP Synthase | ATP + L-glutamine + H2O + Xanthosine 5-phosphate -> AMP + L-glutamate + GMP + 2 H+ + Diphosphate | cytosol | 6.3.5.2 | Eggerthella_lenta_AB12n2.CDS.2090_CDS or Eggerthella_lenta_AB12n2.CDS.442_CDS or Eggerthella_lenta_AB12n2.CDS.442 or Eggerthella_lenta_AB12n2.CDS.2090 | -
Guanylate Kinase (GMP:ATP) | ATP + GMP <-> ADP + GDP | cytosol | 2.7.4.8 | (Eggerthella_lenta_AB12n2.CDS.2641_CDS or Eggerthella_lenta_AB12n2.CDS.2641) or (Eggerthella_lenta_AB12n2.CDS.2641_CDS or Eggerthella_lenta_AB12n2.CDS.2641) | -
guanylate kinase (GMPdATP) | dATP + GMP <-> dADP + GDP | cytosol | 2.7.4.8 | Eggerthella_lenta_AB12n2.CDS.2641_CDS or Eggerthella_lenta_AB12n2.CDS.2641 | -
Nucleoside-Diphosphate Kinase (ATP:dADP) | ATP + dADP <-> ADP + dATP | cytosol | 2.7.4.6 | Eggerthella_lenta_AB12n2.CDS.1437_CDS or Eggerthella_lenta_AB12n2.CDS.1437 | -
ATP:AMP Phosphotransferase Ec:2.7.4.11 | ATP + dAMP(2-) <-> ADP + dADP | cytosol | 2.7.4.11 | Eggerthella_lenta_AB12n2.CDS.1270_CDS or Eggerthella_lenta_AB12n2.CDS.1270 | -
5-Nucleotidase (GMP) | GMP + H2O -> Guanosine + phosphate | cytosol | 3.1.3.5 | Eggerthella_lenta_AB12n2.CDS.3043_CDS or Eggerthella_lenta_AB12n2.CDS.3043 | -
Guanosine Aminohydrolase | Guanosine + H2O + H+ <-> Ammonium + xanthosine | cytosol | 3.5.4.15 | Eggerthella_lenta_AB12n2.CDS.2554 or Eggerthella_lenta_AB12n2.CDS.2554_CDS | -
Purine-Nucleoside Phosphorylase (Xanthosine) | phosphate + xanthosine <-> alpha-D-Ribose 1-phosphate + Xanthine | cytosol | 2.4.2.-, 2.4.2.1 | Eggerthella_lenta_AB12n2.CDS.2713_CDS or Eggerthella_lenta_AB12n2.CDS.2713 | -
Purine-Nucleoside Phosphorylase (Adenosine) | Adenosine + phosphate <-> Adenine + alpha-D-Ribose 1-phosphate | cytosol | 2.4.2.1 | Eggerthella_lenta_AB12n2.CDS.2713_CDS or Eggerthella_lenta_AB12n2.CDS.2713 | -
5-Nucleotidase (XMP) | H2O + Xanthosine 5-phosphate -> phosphate + xanthosine | cytosol | 3.1.3.5 | Eggerthella_lenta_AB12n2.CDS.3043_CDS or Eggerthella_lenta_AB12n2.CDS.3043 | -
Nucleoside-Diphosphate Kinase (ATP:GDP) | ATP + GDP <-> ADP + GTP | cytosol | 2.7.4.6 | Eggerthella_lenta_AB12n2.CDS.1437_CDS or Eggerthella_lenta_AB12n2.CDS.1437 | -
ATP:nucleoside-phosphate phosphotransferase | ATP + Nucleoside phosphate <-> ADP + Nucleoside diphosphate | cytosol | - | Eggerthella_lenta_AB12n2.CDS.2641_CDS or Eggerthella_lenta_AB12n2.CDS.2641 | -
5-Nucleotidase (dAMP) | dAMP(2-) + H2O -> 2-deoxyadenosine + phosphate | cytosol | 3.1.3.5, 3.1.3.89 | Eggerthella_lenta_AB12n2.CDS.3043 or Eggerthella_lenta_AB12n2.CDS.3043_CDS | -
5-Nucleotidase (AMP) | AMP + H2O -> Adenosine + phosphate | cytosol | 3.1.3.5 | Eggerthella_lenta_AB12n2.CDS.3043 or Eggerthella_lenta_AB12n2.CDS.3043_CDS | -
Adenosine Kinase | Adenosine + ATP -> ADP + AMP + H+ | cytosol | 2.7.1.20, 2.7.1.74 | Eggerthella_lenta_AB12n2.CDS.43 or Eggerthella_lenta_AB12n2.CDS.43_CDS | -
5-Nucleotidase (dGMP) | dGMP + H2O -> Deoxyguanosine + phosphate | cytosol | 3.1.3.5, 3.1.3.89 | Eggerthella_lenta_AB12n2.CDS.3043_CDS or Eggerthella_lenta_AB12n2.CDS.3043 | -
Ribonucleoside-Diphosphate Reductase (ADP) | ADP + Reduced thioredoxin -> dADP + H2O + Oxidized thioredoxin | cytosol | 1.17.4.1 | (Eggerthella_lenta_AB12n2.CDS.283 or Eggerthella_lenta_AB12n2.CDS.283_CDS) or (Eggerthella_lenta_AB12n2.CDS.281 or Eggerthella_lenta_AB12n2.CDS.281_CDS) | -
Ribonucleoside-Diphosphate Reductase (GDP) | GDP + Reduced thioredoxin -> dGDP + H2O + Oxidized thioredoxin | cytosol | 1.17.4.1 | (Eggerthella_lenta_AB12n2.CDS.283 or Eggerthella_lenta_AB12n2.CDS.283_CDS) or (Eggerthella_lenta_AB12n2.CDS.281 or Eggerthella_lenta_AB12n2.CDS.281_CDS) | -
Ribonucleoside-Diphosphate Reductase (UDP) | Reduced thioredoxin + UDP -> dUDP + H2O + Oxidized thioredoxin | cytosol | 1.17.4.1 | (Eggerthella_lenta_AB12n2.CDS.283 or Eggerthella_lenta_AB12n2.CDS.283_CDS) or (Eggerthella_lenta_AB12n2.CDS.281 or Eggerthella_lenta_AB12n2.CDS.281_CDS) | -
ATP:dUMP Phosphotransferase | ATP + dUMP <-> ADP + dUDP | cytosol | 3.2.1.18 | Eggerthella_lenta_AB12n2.CDS.2641 or Eggerthella_lenta_AB12n2.CDS.2641_CDS | -
ribonucleoside-triphosphate reductase (ATP) | ATP + Reduced thioredoxin -> dATP + H2O + Oxidized thioredoxin | cytosol | 1.17.4.2 | Eggerthella_lenta_AB12n2.CDS.2369 or Eggerthella_lenta_AB12n2.CDS.3015 or Eggerthella_lenta_AB12n2.CDS.2163 or Eggerthella_lenta_AB12n2.CDS.2369_CDS or Eggerthella_lenta_AB12n2.CDS.2163_CDS or Eggerthella_lenta_AB12n2.CDS.3015_CDS | -
ribonucleoside-triphosphate reductase (GTP) | GTP + Reduced thioredoxin -> dGTP + H2O + Oxidized thioredoxin | cytosol | 1.17.4.2 | Eggerthella_lenta_AB12n2.CDS.2163 or Eggerthella_lenta_AB12n2.CDS.3015 or Eggerthella_lenta_AB12n2.CDS.2369 or Eggerthella_lenta_AB12n2.CDS.3015_CDS or Eggerthella_lenta_AB12n2.CDS.2163_CDS or Eggerthella_lenta_AB12n2.CDS.2369_CDS | -
thymidylate synthase  (Flavin-dependent, NAD) | dUMP + FADH2 + 5,10-Methylenetetrahydrofolate -> dTMP + FAD + 5,6,7,8-Tetrahydrofolate | cytosol | 2.1.1.148 | - | -
DTMP Kinase | ATP + dTMP -> ADP + dTDP | cytosol | 2.7.4.12, 2.7.4.13, 2.7.4.9 | Eggerthella_lenta_AB12n2.CDS.2493 or Eggerthella_lenta_AB12n2.CDS.2493_CDS | -
Nucleoside-Diphosphate Kinase (ATP:dTDP) | ATP + dTDP <-> ADP + dTTP | cytosol | 2.7.4.6 | Eggerthella_lenta_AB12n2.CDS.1437 or Eggerthella_lenta_AB12n2.CDS.1437_CDS | -
UMP Kinase | ATP + UMP <-> ADP + UDP | cytosol | 2.7.4.14, 2.7.4.22, 2.7.4.4 | (Eggerthella_lenta_AB12n2.CDS.1270_CDS or Eggerthella_lenta_AB12n2.CDS.1270) or (Eggerthella_lenta_AB12n2.CDS.2641 or Eggerthella_lenta_AB12n2.CDS.2641_CDS) | -
ITPcytidine 5-phosphotransferase | Cytidine + ITP(3-) -> CMP + H+ + IDP(3-) | cytosol | 2.7.4.14 | Eggerthella_lenta_AB12n2.CDS.2950 or Eggerthella_lenta_AB12n2.CDS.1803 or Eggerthella_lenta_AB12n2.CDS.2950_CDS or Eggerthella_lenta_AB12n2.CDS.1803_CDS | -
Nucleoside-Diphosphate Kinase (ATP:IDP) | ATP + IDP(3-) <-> ADP + ITP(3-) | cytosol | 2.7.4.6 | Eggerthella_lenta_AB12n2.CDS.1437_CDS or Eggerthella_lenta_AB12n2.CDS.1437 | -

Genes: Eggerthella_lenta_AB12n2.CDS.1270_CDS, Eggerthella_lenta_AB12n2.CDS.1270, Eggerthella_lenta_AB12n2.CDS.43, Eggerthella_lenta_AB12n2.CDS.43_CDS, Eggerthella_lenta_AB12n2.CDS.1958_CDS, Eggerthella_lenta_AB12n2.CDS.1958, Eggerthella_lenta_AB12n2.CDS.226, Eggerthella_lenta_AB12n2.CDS.226_CDS, Eggerthella_lenta_AB12n2.CDS.2950, Eggerthella_lenta_AB12n2.CDS.1803, Eggerthella_lenta_AB12n2.CDS.2950_CDS, Eggerthella_lenta_AB12n2.CDS.1803_CDS, Eggerthella_lenta_AB12n2.CDS.1434_CDS, Eggerthella_lenta_AB12n2.CDS.1434, Eggerthella_lenta_AB12n2.CDS.2641_CDS, Eggerthella_lenta_AB12n2.CDS.2641, Eggerthella_lenta_AB12n2.CDS.2493, Eggerthella_lenta_AB12n2.CDS.2493_CDS, Eggerthella_lenta_AB12n2.CDS.2713, Eggerthella_lenta_AB12n2.CDS.2713_CDS, Eggerthella_lenta_AB12n2.CDS.2090_CDS, Eggerthella_lenta_AB12n2.CDS.442_CDS, Eggerthella_lenta_AB12n2.CDS.442, Eggerthella_lenta_AB12n2.CDS.2090, Eggerthella_lenta_AB12n2.CDS.1097, Eggerthella_lenta_AB12n2.CDS.1097_CDS, Eggerthella_lenta_AB12n2.CDS.1437_CDS, Eggerthella_lenta_AB12n2.CDS.1437, Eggerthella_lenta_AB12n2.CDS.3043_CDS, Eggerthella_lenta_AB12n2.CDS.3043, Eggerthella_lenta_AB12n2.CDS.283, Eggerthella_lenta_AB12n2.CDS.283_CDS, Eggerthella_lenta_AB12n2.CDS.281, Eggerthella_lenta_AB12n2.CDS.281_CDS, Eggerthella_lenta_AB12n2.CDS.2369, Eggerthella_lenta_AB12n2.CDS.3015, Eggerthella_lenta_AB12n2.CDS.2163, Eggerthella_lenta_AB12n2.CDS.2369_CDS, Eggerthella_lenta_AB12n2.CDS.2163_CDS, Eggerthella_lenta_AB12n2.CDS.3015_CDS, Eggerthella_lenta_AB12n2.CDS.2554, Eggerthella_lenta_AB12n2.CDS.2554_CDS

Subsystem: Nucleotide interconversion